Chromatin organisation > post-translational histone modification > histone lysine methylation > COMPASS histone trimethylation complex
Zostera marina, MapMan bin assignment (PLAZA 5.0)

Identifier: 12.3.3.1
Parent bin: Chromatin organisation > post-translational histone modification > histone lysine methylation
Child terms with annotated genes: Chromatin organisation > post-translational histone modification > histone lysine methylation > COMPASS histone trimethylation complex > component ASH2 (1); Chromatin organisation > post-translational histone modification > histone lysine methylation > COMPASS histone trimethylation complex > component RBL (1); Chromatin organisation > post-translational histone modification > histone lysine methylation > COMPASS histone trimethylation complex > component WDR5 (2); Chromatin organisation > post-translational histone modification > histone lysine methylation > COMPASS histone trimethylation complex > auxiliary component S2Lb (1)

Chromatin organisation > post-translational histone modification > histone lysine methylation > COMPASS histone trimethylation complex > component ASH2 (1):
- Zosma05g28090

Chromatin organisation > post-translational histone modification > histone lysine methylation > COMPASS histone trimethylation complex > component RBL (1):
Zosma01g01470

Chromatin organisation > post-translational histone modification > histone lysine methylation > COMPASS histone trimethylation complex > component WDR5 (2):
Zosma06g02780, Zosma05g23000

Chromatin organisation > post-translational histone modification > histone lysine methylation > COMPASS histone trimethylation complex > auxiliary component S2Lb (1):
- Zosma01g00820
